Pathway: Streptomycin biosynthesis - Planococcus sp. Y42
KEGG pathway pmar00521
Organism: Planococcus sp. Y42 (Prokaryotes > Bacteria > Bacilli > Planococcus)
Genes are placed on KEGG's reference pathway by orthology. The organism may not use every step.
Class: Metabolism > Biosynthesis of other secondary metabolites

[Reactions]
  D-Glucose 1-phosphate <=> D-Glucose 6-phosphate (R08639, EC 5.4.2.2). Catalysed by phosphoglucomutase: B0X71_13740.
  1D-myo-Inositol 3-phosphate => myo-Inositol. 1D-myo-Inositol 3-phosphate + H2O <=> myo-Inositol + Orthophosphate (R01187, EC 3.1.3.25). Catalysed by myo-inositol-1(or 4)-monophosphatase: B0X71_12570.
  D-Glucose => D-Glucose 6-phosphate. ATP + D-Glucose <=> ADP + D-Glucose 6-phosphate (R00299, EC 2.7.1.2). Catalysed by glucokinase: B0X71_18065, B0X71_13555.
